# Cell cycle - Acipenser ruthenus (sterlet)
KEGG pathway arut04110
Organism: Acipenser ruthenus (sterlet) (Eukaryotes > Animals > Fishes > other Actinopterygii)
Derived from the reference map by orthology, which does not show that the pathway is active here.
Class: Cellular Processes > Cell growth and death

Mitotic cell cycle progression is accomplished through a reproducible sequence of events, DNA replication (S phase) and mitosis (M phase) separated temporally by gaps known as G1 and G2 phases. Cyclin-dependent kinases (CDKs) are key regulatory enzymes, each consisting of a catalytic CDK subunit and an activating cyclin subunit. CDKs regulate the cell's progression through the phases of the cell cycle by modulating the activity of key substrates. Downstream targets of CDKs include transcription factor E2F and its regulator Rb. Precise activation and inactivation of CDKs at specific points in the cell cycle are required for orderly cell division. Cyclin-CDK inhibitors (CKIs), such as p16Ink4a, p15Ink4b, p27Kip1, and p21Cip1, are involved in the negative regulation of CDK activities, thus providing a pathway through which the cell cycle is negatively regulated. Eukaryotic cells respond to DNA damage by activating signaling pathways that promote cell cycle arrest and DNA repair. In response to DNA damage, the checkpoint kinase ATM phosphorylates and activates Chk2, which in turn directly phosphorylates and activates p53 tumor suppressor protein. p53 and its transcriptional targets play an important role in both G1 and G2 checkpoints. ATR-Chk1-mediated protein degradation of Cdc25A protein phosphatase is also a mechanism conferring intra-S-phase checkpoint activation.

## Interactions and regulation (reference wiring, genes placed by orthology)
* 117405839 [GSK3B]/117407370 [GSK3B] inhibits ccnd1 group (ccnd1, 117435119 [CCND1], 117398003 [CCND2], 117419684 [CCND2], 117433893 [CCND2], 117415323 [CCND2]) by phosphorylation.
* The complex of 117427793 [RBL1]/117434860 [RBL1] + e2f4 group (e2f4, 117399799 [E2F4_5], 117394950 [E2F4_5], 117425373 [E2F4_5]) + 117406482 [TFDP1] group (117406482 [TFDP1], 117405225 [TFDP1], 117417278 [TFDP2], 117423441 [TFDP2]) represses expression of mycb/117409784 [MYC]/117428910 [MYC].
* mycb/117409784 [MYC]/117428910 [MYC] inhibits 117963795 [ZBTB17]/117425784 [ZBTB17].
* 117963795 [ZBTB17]/117425784 [ZBTB17] induces expression of 117970487 [CDKN2B]/117409583 [CDKN2B]/117421214 [CDKN2B].
* 117970487 [CDKN2B]/117409583 [CDKN2B]/117421214 [CDKN2B] inhibits the complex of cdk6 group (cdk6, 117962597 [CDK4], 117401103 [CDK4], 117400643 [CDK6], 117412504 [CDK6]) + ccnd1 group.
* The complex of cdk6 group + ccnd1 group inhibits rbl2 group (rbl2, 117427793 [RBL1], 117434860 [RBL1], 117425692 [RBL2]) and rb1 by phosphorylation.
* rbl2 group dissociates from the complex of 117406482 [TFDP1] group + e2f4 group.
* rb1 dissociates from the complex of 117406482 [TFDP1] group + e2f2 group (e2f2, 117963853 [transcription factor E2F1], 117406596 [transcription factor E2F1], 117435318 [transcription factor E2F3], 117399900 [transcription factor E2F3]).
* The complex of 117406482 [TFDP1] group + e2f2 group induces expression of ccne1 group (ccne1, 117425694 [CCNE], 117400604 [CCNE], 117394712 [CCNE]).
* The complex of 117968709 [SMAD4] group (117968709 [SMAD4], 117962470 [SMAD4], 117409333 [SMAD4], 117421209 [SMAD4], 117395592 [SMAD4]) + smad2/smad3a/117428208 [SMAD3] induces expression of 117970487 [CDKN2B]/117409583 [CDKN2B]/117421214 [CDKN2B] and cdkn1a/cdkn1d.
* The complex of 117968709 [SMAD4] group + smad2/smad3a/117428208 [SMAD3] represses expression of mycb/117409784 [MYC]/117428910 [MYC].
* cdkn1a/cdkn1d inhibits the complex of cdk6 group + ccnd1 group, the complex of 117400952 [CDK2] group (117400952 [CDK2], 117966925 [CDK2], 117967011 [CDK2], 117967038 [CDK2]) + ccne1 group and the complex of 117400952 [CDK2] group + ccna1 group (ccna1, 117407197 [CCNA], 117409547 [CCNA], 117420984 [CCNA]).
* The complex of 117400952 [CDK2] group + ccne1 group inhibits cdkn1bb group (cdkn1bb, 117414998 [CDKN1B], 117432174 [CDKN1C], 117434788 [CDKN1C]) and rb1 by phosphorylation.
* cdkn1bb group binds the complex of cdk6 group + ccnd1 group.
* cdkn1bb group inhibits the complex of 117400952 [CDK2] group + ccna1 group.
* The complex of 117400952 [CDK2] group + ccna1 group inhibits cdc6/117433100 [CDC6]/117967993 [CDC6], rb1, e2f2 group and 117417255 [CDH1] group (117417255 [CDH1], 117401195 [CDH1], 117402491 [CDH1], 117966173 [CDH1]) by phosphorylation.
* 117394578 [TGFB1] group (117394578 [TGFB1], 117962646 [TGFB2], 117398621 [TGFB2], 117410435 [TGFB2], 117402519 [TGFB2], 117963928 [TGFB3], 117422235 [TGFB3]) indirectly activates smad2/smad3a/117428208 [SMAD3].
* The complex of 117431303 [SKP1] group (117431303 [SKP1], 117413036 [SKP1], 117400297 [CUL1], 117394620 [CUL1]) + skp2 inhibits cdkn1bb group and cdkn1a/cdkn1d by ubiquitination.
* 117415877 [MDM2]/117419350 [MDM2]/117416320 [MDM2] inhibits rb1 and 117970978 [TP53]/117404615 [TP53].
* 117970978 [TP53]/117404615 [TP53] induces expression of cdkn1a/cdkn1d and 117400851 [GADD45] group (117400851 [GADD45], 117971933 [GADD45], 117971936 [GADD45], 117971940 [GADD45], 117416935 [GADD45], 117408484 [GADD45], 117400855 [GADD45], 117400856 [GADD45], 117409183 [GADD45], 117409625 [GADD45], 117409629 [GADD45], 117428915 [GADD45], 117401312 [GADD45], 117404259 [GADD45]).
* 117400851 [GADD45] group activates 117397747 [PCNA]/117966078 [PCNA].
* 117400851 [GADD45] group inhibits ccnb2 group (ccnb2, 117963921 [CCNB1], 117963946 [CCNB1], 117966120 [CCNB1], 117404009 [CCNB1], 117404010 [CCNB1], 117404013 [CCNB1], 117435703 [CCNB2], 117428092 [CCNB2], 117414910 [CCNB2]).
* 117397747 [PCNA]/117966078 [PCNA] inhibits the complex of cdk6 group + ccnd1 group.
* 117432515 [EP300] group (117432515 [EP300], 117968047 [EP300], 117417994 [EP300], 117431768 [EP300]) activates 117970978 [TP53]/117404615 [TP53].
* prkdc activates 117970978 [TP53]/117404615 [TP53] by phosphorylation.
* 117405719 [ATM] group (117405719 [ATM], 117407051 [ATM], 117417029 [ATR], 117423407 [ATR]) activates 117970978 [TP53]/117404615 [TP53] and 117397432 [CHEK1] group (117397432 [CHEK1], 117966660 [CHEK1], 117427120 [CHEK2], 117428486 [CHEK2]) by phosphorylation.
* 117397432 [CHEK1] group activates 117970978 [TP53]/117404615 [TP53] by phosphorylation.
* 117397432 [CHEK1] group inhibits 117408742 [CDC25B] group (117408742 [CDC25B], 117420909 [CDC25B], 117431297 [CDC25C], 117413446 [CDC25C]) by phosphorylation.
* 117408742 [CDC25B] group activates 117418033 [CDK1]/117415121 [CDK1] by dephosphorylation.
* ttk activates mad1l1 by phosphorylation.
* mad1l1 activates mad2l1/117425171 [MAD2L2]/117963594 [MAD2L2].
* 117417006 [CDKN2C]/117412162 [CDKN2C] inhibits the complex of cdk6 group + ccnd1 group.
* 117401957 [CDKN2D]/117965549 [CDKN2D] inhibits the complex of cdk6 group + ccnd1 group.
* bub1 binds 117417936 [BUB3]/117414700 [BUB3].
* ywhaqa group (ywhaqa, 117400562 [YWHAB_Q_Z], 117402928 [YWHAB_Q_Z], 117431919 [YWHAB_Q_Z], 117394784 [YWHAB_Q_Z], 117423019 [YWHAB_Q_Z], 117429676 [YWHAE], 117430706 [YWHAE], 117428225 [YWHAG_H], 117429847 [YWHAG_H], 117430789 [YWHAG_H], 117963206 [YWHAG_H]) binds 117408742 [CDC25B] group.
* The complex of bub1bb/117422654 [BUB1B] + mad2l1/117425171 [MAD2L2]/117963594 [MAD2L2] + 117417936 [BUB3]/117414700 [BUB3] inhibits anapc1 group (anapc1, cdc27, anapc4, anapc11, anapc16, 117973952 [APC2], 117396688 [APC2], 117426611 [APC5], 117427876 [APC5], 117406108 [APC6], 117406958 [APC6], 117426243 [APC7], 117428461 [APC7], 117431124 [APC8], 117412899 [APC8], 117972383 [APC10], 117409616 [APC10], 117964687 [APC12], 117396899 [APC12], 117397474 [APC13], 117397099 [APC13], 117973037 [APC15], 117405883 [APC15], 117416101 [APC16]).
* The complex of cdc20/117416929 [CDC20] + anapc1 group inhibits 117413147 [PTTG]/117431179 [PTTG] by ubiquitination.
* The complex of cdc20/117416929 [CDC20] + anapc1 group indirectly activates the complex of 117417255 [CDH1] group + anapc1 group.
* 117413147 [PTTG]/117431179 [PTTG] inhibits 117400942 [ESP1]/117967028 [ESP1].
* 117400942 [ESP1]/117967028 [ESP1] inhibits the complex of smc3/117418612 [SMC3] + si:ch211-269e2.1 group (si:ch211-269e2.1, 117417095 [STAG1_2], 117412227 [STAG1_2], 117423481 [STAG1_2], 117430586 [STAG1_2]) + rad21b group (rad21b, 117426506 [SCC1], 117400675 [SCC1], 117425078 [SCC1]) + smc1b/117401789 [SMC1].
* The complex of 117417255 [CDH1] group + anapc1 group inhibits plk1/117431392 [PLK1] by ubiquitination.
* plk1/117431392 [PLK1] activates 117408742 [CDC25B] group by phosphorylation.
* plk1/117431392 [PLK1] inhibits pkmyt1/117969548 [PKMYT] by phosphorylation.
* pkmyt1/117969548 [PKMYT] inhibits 117418033 [CDK1]/117415121 [CDK1] by phosphorylation.
* The complex of 117973384 [CDK7] group (117973384 [CDK7], 117403627 [CDK7], 117974168 [CDK7], 117403948 [CDK7]) + 117974042 [CCNH]/117403975 [CCNH] activates 117418033 [CDK1]/117415121 [CDK1] and 117400952 [CDK2] group by phosphorylation.
* The complex of 117418033 [CDK1]/117415121 [CDK1] + ccna1 group phosphorylates rb1.
* The complex of 117418033 [CDK1]/117415121 [CDK1] + ccnb2 group activates plk1/117431392 [PLK1] by phosphorylation.
* The complex of 117431303 [SKP1] group + skp2 inhibits the complex of 117400952 [CDK2] group + ccne1 group by ubiquitination.
* 117422371 [ABL1]/117396922 [ABL1] binds rb1.
* 117413759 [HDAC1_2] group (117413759 [HDAC1_2], 117411603 [HDAC1_2], 117403307 [HDAC1_2], 117412982 [HDAC1_2]) binds rb1.
* wee2 group (wee2, wee1, 117416099 [WEE1], 117434747 [WEE1]) inhibits 117418033 [CDK1]/117415121 [CDK1] by phosphorylation.
* The complex of fbxo5 + anapc1 group inhibits 117417255 [CDH1] group.
* cdc14ab/117409264 [CDC14]/117411715 [CDC14] activates the complex of 117417255 [CDH1] group + anapc1 group by dephosphorylation.
* 117970978 [TP53]/117404615 [TP53] represses expression of cdkn1a/cdkn1d.
* cdkn1a/cdkn1d indirectly inhibits fbxo5.

## Genes
* 117435119: G1/S-specific cyclin-D1-like [K04503]
* ccnd1 (117432035): G1/S-specific cyclin-D1 [K04503]
* 117398003: G1/S-specific cyclin-D2-like [K10151]
* 117419684: G1/S-specific cyclin-D2-like isoform X1 [K10151]
* 117433893: G1/S-specific cyclin-D2-like [K10151]
* 117415323: G1/S-specific cyclin-D2 isoform X1 [K10151]
* 117962597: cyclin-dependent kinase 4-like [K02089; EC 2.7.11.22]
* 117401103: cyclin-dependent kinase 4 [K02089; EC 2.7.11.22]
* cdk6 (117394697): cyclin-dependent kinase 6 [K02091; EC 2.7.11.22]
* 117400643: cyclin-dependent kinase 6-like [K02091; EC 2.7.11.22]
* 117412504: cyclin-dependent kinase 6-like [K02091; EC 2.7.11.22]
* rb1 (117407442): retinoblastoma-associated protein isoform X1 [K06618]
* 117427793: retinoblastoma-like protein 1 [K04681]
* 117434860: retinoblastoma-like protein 1 [K04681]
* rbl2 (117424503): LOW QUALITY PROTEIN: retinoblastoma-like protein 2 [K16332]
* 117425692: retinoblastoma-like protein 2 isoform X1 [K16332]
* 117422371: tyrosine-protein kinase ABL1-like isoform X1 [K06619; EC 2.7.10.2]
* 117396922: tyrosine-protein kinase ABL1-like isoform X2 [K06619; EC 2.7.10.2]
* 117413759: probable histone deacetylase 1-B [K06067; EC 3.5.1.98]
* 117411603: histone deacetylase 2 [K06067; EC 3.5.1.98]
* 117403307: histone deacetylase 2-like [K06067; EC 3.5.1.98]
* 117412982: probable histone deacetylase 1-B [K06067; EC 3.5.1.98]
* 117963853: transcription factor E2F1-like [K17454]
* 117406596: transcription factor E2F1-like [K17454]
* e2f2 (117413953): transcription factor E2F2 [K09389]
* 117435318: transcription factor E2F3-like [K06620]
* 117399900: transcription factor E2F3-like [K06620]
* e2f4 (117424822): transcription factor E2F4 [K04682]
* 117399799: transcription factor E2F5-like isoform X1 [K04682]
* 117394950: transcription factor E2F5-like [K04682]
* 117425373: transcription factor E2F4-like [K04682]
* 117406482: transcription factor Dp-1-like isoform X1 [K04683]
* 117405225: transcription factor Dp-1-like isoform X1 [K04683]
* 117417278: transcription factor Dp-2-like isoform X1 [K09392]
* 117423441: transcription factor Dp-2-like isoform X1 [K09392]
* 117405839: LOW QUALITY PROTEIN: glycogen synthase kinase-3 beta [K03083; EC 2.7.11.26]
* 117407370: glycogen synthase kinase-3 beta isoform X1 [K03083; EC 2.7.11.26]
* 117394578: transforming growth factor beta-1 proprotein-like [K13375]
* 117962646: transforming growth factor beta-2 proprotein-like isoform X1 [K13376]
* 117398621: transforming growth factor beta-2 proprotein isoform X1 [K13376]
* 117410435: transforming growth factor beta-2 proprotein-like [K13376]
* 117402519: transforming growth factor beta-2 proprotein-like [K13376]
* 117963928: transforming growth factor beta-3 proprotein-like [K13377]
* 117422235: transforming growth factor beta-3 proprotein [K13377]
* smad2 (117421319): mothers against decapentaplegic homolog 2 isoform X1 [K04500]
* 117428208: mothers against decapentaplegic homolog 3 isoform X1 [K23605]
* smad3a (117429671): mothers against decapentaplegic homolog 3 isoform X1 [K23605]
* 117968709: mothers against decapentaplegic homolog 4-like isoform X1 [K04501]
* 117962470: mothers against decapentaplegic homolog 4 isoform X1 [K04501]
* 117409333: mothers against decapentaplegic homolog 4 isoform X1 [K04501]
* 117421209: mothers against decapentaplegic homolog 4-like isoform X1 [K04501]
* 117395592: mothers against decapentaplegic homolog 4 isoform X1 [K04501]
* mycb (117394278): transcriptional regulator Myc-B [K04377]
* 117409784: transcriptional regulator Myc-B-like [K04377]
* 117428910: transcriptional regulator Myc-B-like [K04377]
* 117963795: zinc finger and BTB domain-containing protein 17-like isoform X1 [K10500]
* 117425784: zinc finger and BTB domain-containing protein 17-like isoform X1 [K10500]
* 117970487: cyclin-dependent kinase inhibitor 2A-like [K04685]
* 117409583: cyclin-dependent kinase inhibitor 2A-like [K04685]
* 117421214: cyclin-dependent kinase 4 inhibitor B-like [K04685]
* 117417006: cyclin-dependent kinase 4 inhibitor C-like isoform X2 [K06622]
* 117412162: cyclin-dependent kinase 4 inhibitor C-like [K06622]
* 117401957: cyclin-dependent kinase 4 inhibitor D [K06623]
* 117965549: cyclin-dependent kinase 4 inhibitor D-like [K06623]
* cdkn1bb (117419491): cyclin-dependent kinase inhibitor 1Bb isoform X1 [K06624]
* 117414998: cyclin-dependent kinase inhibitor 1B-like [K06624]
* 117432174: cyclin-dependent kinase inhibitor 1C-like [K09993]
* 117434788: cyclin-dependent kinase inhibitor 1C-like [K09993]
* cdkn1a (117964374): cyclin-dependent kinase inhibitor 1 [K06625]
* cdkn1d (117419487): cyclin-dependent kinase inhibitor 1D [K06625]
* 117425694: G1/S-specific cyclin-E1-like [K06626]
* 117400604: G1/S-specific cyclin-E2-like [K06626]
* 117394712: G1/S-specific cyclin-E2-like [K06626]
* ccne1 (117424350): G1/S-specific cyclin-E1-like [K06626]
* 117400952: cyclin-dependent kinase 2 isoform X1 [K02206; EC 2.7.11.22]
* 117966925: cyclin-dependent kinase 2-like [K02206; EC 2.7.11.22]
* 117967011: cyclin-dependent kinase 2 isoform X1 [K02206; EC 2.7.11.22]
* 117967038: cyclin-dependent kinase 2-like [K02206; EC 2.7.11.22]
* 117431303: S-phase kinase-associated protein 1 [K03094]
* 117413036: S-phase kinase-associated protein 1 [K03094]
* 117400297: cullin-1-like isoform X1 [K03347]
* 117394620: cullin-1 isoform X1 [K03347]
* skp2 (117409303): S-phase kinase-associated protein 2 [K03875]
* skp2 (117421557): S-phase kinase-associated protein 2 [K03875]
* ccna1 (117406242): cyclin-A1 [K06627]
* 117407197: cyclin-A1-like [K06627]
* 117409547: cyclin-A2-like [K06627]
* 117420984: cyclin-A2-like [K06627]
* 117433100: uncharacterized protein LOC117433100 [K02213]
* 117967993: uncharacterized protein LOC117967993 [K02213]
* cdc6 (117434627): cell division control protein 6 homolog [K02213]
* cdt1 (117424212): DNA replication factor Cdt1 [K10727]
* 117405418: origin recognition complex subunit 1-like [K02603]
* 117417184: origin recognition complex subunit 1-like [K02603]
* 117426475: origin recognition complex subunit 2-like isoform X1 [K02604]
* 117400765: origin recognition complex subunit 2-like [K02604]
* orc3 (117410658): origin recognition complex subunit 3 [K02605]
* 117427135: origin recognition complex subunit 4-like isoform X1 [K02606]
* 117401472: origin recognition complex subunit 4-like [K02606]
* orc5 (117415541): origin recognition complex subunit 5 isoform X1 [K02607]
* orc6 (117425954): origin recognition complex subunit 6 [K02608]
* 117412034: DNA replication licensing factor mcm2 [K02540; EC 5.6.2.3]
* 117413836: DNA replication licensing factor mcm2-like [K02540; EC 5.6.2.3]
* 117402887: zygotic DNA replication licensing factor mcm3 [K02541; EC 5.6.2.3]
* 117400773: maternal DNA replication licensing factor mcm3-like isoform X1 [K02541; EC 5.6.2.3]
* mcm4 (117394215): LOW QUALITY PROTEIN: DNA replication licensing factor mcm4-A [K02212; EC 5.6.2.3]
* 117426538: zygotic DNA replication licensing factor mcm6-B-like [K02542; EC 5.6.2.3]
* mcm6l (117394994): LOW QUALITY PROTEIN: maternal DNA replication licensing factor mcm6 [K02542; EC 5.6.2.3]
* mcm6 (117404751): LOW QUALITY PROTEIN: DNA replication licensing factor MCM6 [K02542; EC 5.6.2.3]
* 117426106: cell division control protein 45 homolog [K06628]
* 117427597: cell division control protein 45 homolog [K06628]
* 117429821: LOW QUALITY PROTEIN: treslin-like [K26117]
* 117428015: LOW QUALITY PROTEIN: treslin-like [K26117]
* 117400243: mdm2-binding protein-like isoform X1 [K26116]
* 117435602: mdm2-binding protein-like isoform X1 [K26116]
* 117416816: cell division cycle 7-related protein kinase-like isoform X1 [K02214; EC 2.7.11.1]
* 117402226: LOW QUALITY PROTEIN: cell division cycle 7-related protein kinase-like [K02214; EC 2.7.11.1]
* dbf4 (117399978): protein DBF4 homolog A [K06629]
* 117434647: uncharacterized protein LOC117434647 [K06629]
* 117418033: cyclin-dependent kinase 1-B-like [K02087; EC 2.7.11.22, 2.7.11.23]
* 117415121: cyclin-dependent kinase 1-B [K02087; EC 2.7.11.22, 2.7.11.23]
* 117963921: G2/mitotic-specific cyclin-B1-like [K05868]
* 117963946: G2/mitotic-specific cyclin-B1-like [K05868]
* 117966120: G2/mitotic-specific cyclin-B1-like [K05868]
* 117404009: G2/mitotic-specific cyclin-B1-like [K05868]
* 117404010: G2/mitotic-specific cyclin-B1-like [K05868]
* 117404013: G2/mitotic-specific cyclin-B1-like [K05868]
* 117435703: cyclin N-terminal domain-containing protein 2-like [K21770]
* 117428092: G2/mitotic-specific cyclin-B2 [K21770]
* ccnb2 (117429551): G2/mitotic-specific cyclin-B2 [K21770]
* 117414910: cyclin N-terminal domain-containing protein 2-like [K21770]
* 117408742: M-phase inducer phosphatase 1-like [K05866; EC 3.1.3.48]
* 117420909: M-phase inducer phosphatase 1-like [K05866; EC 3.1.3.48]
* 117431297: M-phase inducer phosphatase 1-B-like [K05867; EC 3.1.3.48]
* 117413446: M-phase inducer phosphatase 1-B-like [K05867; EC 3.1.3.48]
* 117400562: 14-3-3 protein beta/alpha-1-like [K16197]
* ywhaqa (117411435): tyrosine 3-monooxygenase/tryptophan 5-monooxygenase activation protein, theta polypeptide a [K16197]
* 117402928: 14-3-3 protein theta [K16197]
* 117431919: 14-3-3 protein beta/alpha-1 isoform X1 [K16197]
* 117394784: 14-3-3 protein beta/alpha-1-like [K16197]
* 117423019: 14-3-3 protein beta/alpha isoform X1 [K16197]
* 117429676: 14-3-3 protein epsilon isoform X1 [K06630]
* 117430706: 14-3-3 protein epsilon isoform X1 [K06630]
* 117428225: 14-3-3 protein eta isoform X1 [K16198]
* 117429847: 14-3-3 protein gamma-B [K16198]
* 117430789: 14-3-3 protein gamma-B-like [K16198]
* 117963206: 14-3-3 protein eta isoform X1 [K16198]
* plk1 (117418491): serine/threonine-protein kinase PLK1 [K06631; EC 2.7.11.21]
* 117431392: serine/threonine-protein kinase PLK1-like [K06631; EC 2.7.11.21]
* 117416099: wee1-like protein kinase 2 [K06632; EC 2.7.11.1]
* wee2 (117419856): wee1-like protein kinase 2 [K06632; EC 2.7.11.1]
* wee1 (117432117): wee1-like protein kinase 1-A isoform X2 [K06632; EC 2.7.11.1]
* 117434747: wee1-like protein kinase 1-A [K06632; EC 2.7.11.1]
* 117969548: membrane-associated tyrosine- and threonine-specific cdc2-inhibitory kinase-like [K06633; EC 2.7.11.1]
* pkmyt1 (117398035): membrane-associated tyrosine- and threonine-specific cdc2-inhibitory kinase [K06633; EC 2.7.11.1]
* 117974042: cyclin H [K06634]
* 117403975: cyclin H [K06634]
* 117973384: cyclin-dependent kinase 7-like [K02202; EC 2.7.11.22, 2.7.11.23]
* 117403627: cyclin-dependent kinase 7 isoform X1 [K02202; EC 2.7.11.22, 2.7.11.23]
* 117974168: cyclin-dependent kinase 7 isoform X1 [K02202; EC 2.7.11.22, 2.7.11.23]
* 117403948: cyclin-dependent kinase 7 isoform X1 [K02202; EC 2.7.11.22, 2.7.11.23]
* anapc1 (117411528): anaphase-promoting complex subunit 1 isoform X1 [K03348]
* 117973952: anaphase-promoting complex subunit 2-like [K03349]
* 117396688: anaphase-promoting complex subunit 2 [K03349]
* cdc27 (117435073): cell division cycle protein 27 homolog isoform X1 [K03350]
* cdc27 (117433273): cell division cycle protein 27 homolog isoform X1 [K03350]
* anapc4 (117420937): anaphase-promoting complex subunit 4 isoform X1 [K03351]
* 117426611: anaphase-promoting complex subunit 5-like [K03352]
* 117427876: anaphase-promoting complex subunit 5-like [K03352]
* 117406108: LOW QUALITY PROTEIN: cell division cycle protein 16 homolog [K03353]
* 117406958: cell division cycle protein 16 homolog [K03353]
* 117426243: anaphase-promoting complex subunit 7 [K03354]
* 117428461: anaphase-promoting complex subunit 7 isoform X1 [K03354]
* 117431124: cell division cycle protein 23 homolog [K03355]
* 117412899: cell division cycle protein 23 homolog [K03355]
* 117972383: anaphase-promoting complex subunit 10-like [K03357]
* 117409616: anaphase-promoting complex subunit 10 [K03357]
* anapc11 (117424590): anaphase-promoting complex subunit 11 [K03358]
* 117964687: anaphase-promoting complex subunit CDC26-like [K03359]
* 117396899: anaphase-promoting complex subunit CDC26 [K03359]
* 117397474: anaphase-promoting complex subunit 13-like [K12456]
* 117397099: anaphase-promoting complex subunit 13-like [K12456]
* 117973037: anaphase-promoting complex subunit 15 isoform X1 [K25228]
* 117405883: anaphase-promoting complex subunit 15 isoform X1 [K25228]
* 117416101: anaphase-promoting complex subunit 16 [K25229]
* anapc16 (117417801): anaphase-promoting complex subunit 16 [K25229]
* cdc20 (117405940): cell division cycle protein 20 homolog [K03363]
* 117416929: cell division cycle protein 20 homolog [K03363]
* 117413147: uncharacterized protein LOC117413147 [K06635]
* 117431179: securin-like isoform X2 [K06635]
* 117400942: separin [K02365; EC 3.4.22.49]
* 117967028: separin-like [K02365; EC 3.4.22.49]
* smc1b (117419883): structural maintenance of chromosomes protein 1B isoform X1 [K06636]
* 117401789: structural maintenance of chromosomes protein 1A [K06636]
* smc3 (117416190): structural maintenance of chromosomes protein 3 [K06669]
* 117418612: structural maintenance of chromosomes protein 3-like [K06669]
* rad21b (117435406): double-strand-break repair protein rad21 homolog isoform X1 [K06670]
* 117426506: double-strand-break repair protein rad21 homolog [K06670]
* 117400675: double-strand-break repair protein rad21 homolog [K06670]
* 117425078: double-strand-break repair protein rad21 homolog [K06670]
* si:ch211-269e2.1 (117405996): cohesin subunit SA-2 isoform X1 [K06671]
* 117417095: cohesin subunit SA-1-like [K06671]
* 117412227: cohesin subunit SA-2 [K06671]
* 117423481: cohesin subunit SA-1 [K06671]
* 117430586: cohesin subunit SA-2 [K06671]
* 117963337: transcriptional regulator ATRX-like [K10779]
* 117430269: transcriptional regulator ATRX-like [K10779]
* ddx11 (117419679): ATP-dependent DNA helicase DDX11 [K11273; EC 5.6.2.7]
* 117408895: nipped-B-like protein isoform X1 [K06672]
* 117421088: LOW QUALITY PROTEIN: nipped-B-like protein [K06672]
* 117428928: MAU2 chromatid cohesion factor homolog isoform X1 [K11266]
* 117966346: MAU2 chromatid cohesion factor homolog isoform X1 [K11266]
* 117411904: histone deacetylase 8-like [K11405; EC 3.5.1.98]
* 117430358: histone deacetylase 8-like [K11405; EC 3.5.1.98]
* 117400517: N-acetyltransferase ESCO1-like isoform X1 [K11268; EC 2.3.1.-]
* 117410988: N-acetyltransferase ESCO2 [K11268; EC 2.3.1.-]
* 117403208: N-acetyltransferase ESCO2-like [K11268; EC 2.3.1.-]
* esco1 (117395032): N-acetyltransferase ESCO1 [K11268; EC 2.3.1.-]
* 117421269: sister chromatid cohesion protein PDS5 homolog A [K11267]
* 117405970: sister chromatid cohesion protein PDS5 homolog B-like [K11267]
* 117407208: sister chromatid cohesion protein PDS5 homolog B-like [K11267]
* 117409394: sister chromatid cohesion protein PDS5 homolog A [K11267]
* 117415806: LOW QUALITY PROTEIN: wings apart-like protein homolog [K25163]
* waplb (117417702): wings apart-like protein homolog [K25163]
* 117404566: aurora kinase B-like [K11479; EC 2.7.11.1]
* 117404565: aurora kinase B-like [K11479; EC 2.7.11.1]
* 117962985: aurora kinase B-like [K11479; EC 2.7.11.1]
* 117962975: aurora kinase B-like [K11479; EC 2.7.11.1]
* 117407894: aurora kinase B-like [K11479; EC 2.7.11.1]
* 117435248: shugoshin 1-like isoform X1 [K11580]
* 117400410: shugoshin 1-like isoform X1 [K11580]
* 117970742: serine/threonine-protein phosphatase 2A catalytic subunit beta isoform [K04382; EC 3.1.3.16]
* 117409015: serine/threonine-protein phosphatase 2A catalytic subunit beta isoform [K04382; EC 3.1.3.16]
* 117431670: serine/threonine-protein phosphatase 2A catalytic subunit alpha isoform [K04382; EC 3.1.3.16]
* 117413387: serine/threonine-protein phosphatase 2A catalytic subunit alpha isoform [K04382; EC 3.1.3.16]
* 117433644: serine/threonine-protein phosphatase 2A 65 kDa regulatory subunit A alpha isoform-like [K03456]
* 117434266: serine/threonine-protein phosphatase 2A 65 kDa regulatory subunit A alpha isoform [K03456]
* 117966538: serine/threonine-protein phosphatase 2A 65 kDa regulatory subunit A beta isoform-like [K03456]
* 117397413: serine/threonine-protein phosphatase 2A 65 kDa regulatory subunit A beta isoform [K03456]
* 117422429: serine/threonine-protein phosphatase 2A 56 kDa regulatory subunit epsilon isoform [K11584]
* 117963845: serine/threonine-protein phosphatase 2A 56 kDa regulatory subunit gamma isoform isoform X1 [K11584]
* 117422740: serine/threonine-protein phosphatase 2A 56 kDa regulatory subunit epsilon isoform-like [K11584]
* ppp2r5b (117398518): serine/threonine-protein phosphatase 2A 56 kDa regulatory subunit beta isoform [K11584]
* 117967873: serine/threonine-protein phosphatase 2A 56 kDa regulatory subunit beta isoform-like [K11584]
* 117416583: serine/threonine-protein phosphatase 2A 56 kDa regulatory subunit gamma isoform isoform X1 [K11584]
* 117410921: serine/threonine-protein phosphatase 2A 56 kDa regulatory subunit delta isoform-like [K11584]
* 117411139: serine/threonine-protein phosphatase 2A 56 kDa regulatory subunit alpha isoform-like isoform X1 [K11584]
* ppp2r5d (117402359): serine/threonine-protein phosphatase 2A 56 kDa regulatory subunit delta isoform isoform X1 [K11584]
* 117402986: serine/threonine-protein phosphatase 2A 56 kDa regulatory subunit alpha isoform isoform X1 [K11584]
* 117426840: kinetochore protein NDC80 homolog [K11547]
* 117962642: kinetochore protein NDC80 homolog isoform X1 [K11547]
* 117421937: LOW QUALITY PROTEIN: kinetochore scaffold 1-like [K11542]
* 117416944: kinetochore scaffold 1-like [K11542]
* 117963873: kinetochore scaffold 1-like [K11542]
* ttk (117402769): dual specificity protein kinase Ttk isoform X1 [K08866; EC 2.7.12.1]
* mad1l1 (117431540): mitotic spindle assembly checkpoint protein MAD1 [K06679]
* mad2l1 (117421549): mitotic spindle assembly checkpoint protein MAD2A [K02537]
* 117425171: mitotic spindle assembly checkpoint protein MAD2B [K13728]
* 117963594: mitotic spindle assembly checkpoint protein MAD2B isoform X1 [K13728]
* bub1bb (117418591): mitotic checkpoint serine/threonine-protein kinase BUB1 beta [K06637; EC 2.7.11.1]
* 117422654: mitotic checkpoint serine/threonine-protein kinase BUB1 beta-like [K06637; EC 2.7.11.1]
* 117417936: mitotic checkpoint protein BUB3 isoform X1 [K02180]
* 117414700: mitotic checkpoint protein BUB3 isoform X1 [K02180]
* bub1 (117410924): LOW QUALITY PROTEIN: mitotic checkpoint serine/threonine-protein kinase BUB1 [K02178; EC 2.7.11.1]
* trip13 (117400784): pachytene checkpoint protein 2 homolog [K22399]
* mad2l1bp (117410704): MAD2L1-binding protein [K26093]
* 117417255: fizzy-related protein homolog isoform X1 [K03364]
* 117401195: fizzy-related protein homolog [K03364]
* 117402491: fizzy-related protein homolog isoform X1 [K03364]
* 117966173: fizzy-related protein homolog [K03364]
* fbxo5 (117410437): F-box only protein 5 [K10292]
* cdc14ab (117401120): dual specificity protein phosphatase CDC14AB isoform X1 [K06639; EC 3.1.3.16, 3.1.3.48]
* 117409264: dual specificity protein phosphatase CDC14C-like isoform X1 [K06639; EC 3.1.3.16, 3.1.3.48]
* 117411715: dual specificity protein phosphatase CDC14C-like isoform X1 [K06639; EC 3.1.3.16, 3.1.3.48]
* 117432515: LOW QUALITY PROTEIN: histone acetyltransferase p300 [K04498; EC 2.3.1.48]
* 117968047: histone acetyltransferase p300-like [K04498; EC 2.3.1.48]
* 117417994: CREB-binding protein-like isoform X1 [K04498; EC 2.3.1.48]
* 117431768: CREB-binding protein-like isoform X1 [K04498; EC 2.3.1.48]
* prkdc (117435350): DNA-dependent protein kinase catalytic subunit [K06642; EC 2.7.11.1]
* 117417029: serine/threonine-protein kinase ATR-like [K06640; EC 2.7.11.1]
* 117423407: serine/threonine-protein kinase ATR-like isoform X1 [K06640; EC 2.7.11.1]
* 117405719: serine-protein kinase ATM-like isoform X1 [K04728; EC 2.7.11.1]
* 117407051: serine-protein kinase ATM-like isoform X1 [K04728; EC 2.7.11.1]
* 117415877: E3 ubiquitin-protein ligase Mdm2-like [K06643; EC 2.3.2.27]
* 117419350: E3 ubiquitin-protein ligase Mdm2-like isoform X1 [K06643; EC 2.3.2.27]
* 117416320: LOW QUALITY PROTEIN: E3 ubiquitin-protein ligase Mdm2-like [K06643; EC 2.3.2.27]
* 117970978: cellular tumor antigen p53-like isoform X1 [K04451]
* 117404615: cellular tumor antigen p53 [K04451]
* 117400851: growth arrest and DNA damage-inducible protein GADD45 gamma-like [K04402]
* 117971933: growth arrest and DNA damage-inducible protein GADD45 gamma-like [K04402]
* 117971936: growth arrest and DNA damage-inducible protein GADD45 gamma-like [K04402]
* 117971940: growth arrest and DNA damage-inducible protein GADD45 gamma-like [K04402]
* 117416935: LOW QUALITY PROTEIN: growth arrest and DNA damage-inducible protein GADD45 alpha-like [K04402]
* 117408484: growth arrest and DNA damage-inducible protein GADD45 gamma-like [K04402]
* 117400855: growth arrest and DNA damage-inducible protein GADD45 gamma-like [K04402]
* 117400856: growth arrest and DNA damage-inducible protein GADD45 gamma-like [K04402]
* 117409183: growth arrest and DNA damage-inducible protein GADD45 gamma-like [K04402]
* 117409625: growth arrest and DNA damage-inducible protein GADD45 gamma-like [K04402]
* 117409629: growth arrest and DNA damage-inducible protein GADD45 gamma-like [K04402]
* 117428915: growth arrest and DNA damage-inducible protein GADD45 beta-like [K04402]
* 117401312: growth arrest and DNA damage-inducible protein GADD45 beta-like [K04402]
* 117404259: growth arrest and DNA damage-inducible protein GADD45 alpha-like isoform X1 [K04402]
* 117397747: proliferating cell nuclear antigen [K04802]
* 117966078: proliferating cell nuclear antigen [K04802]
* 117397432: serine/threonine-protein kinase Chk1 isoform X1 [K02216; EC 2.7.11.1]
* 117966660: serine/threonine-protein kinase Chk1-like isoform X1 [K02216; EC 2.7.11.1]
* 117427120: serine/threonine-protein kinase Chk2-like [K06641; EC 2.7.11.1]
* 117428486: serine/threonine-protein kinase Chk2-like [K06641; EC 2.7.11.1]

## Related pathways
* DNA replication; MAPK signaling pathway; Ubiquitin mediated proteolysis; Apoptosis
